Pathway: Phenylalanine, tyrosine and tryptophan biosynthesis - Caldimonas thermodepolymerans
KEGG pathway sthm00400
Organism: Caldimonas thermodepolymerans (Prokaryotes > Bacteria > Betaproteobacteria > Caldimonas)
Derived from the reference map by orthology, which does not show that the pathway is active here.
Class: Metabolism > Amino acid metabolism

[Shikimate pathway, phosphoenolpyruvate + erythrose-4P => chorismate (module M00022, complete in this genome)]
(1) Phosphoenolpyruvate + D-Erythrose 4-phosphate => 2-Dehydro-3-deoxy-D-arabino-heptonate 7-phosphate. Phosphoenolpyruvate + D-Erythrose 4-phosphate + H2O <=> 2-Dehydro-3-deoxy-D-arabino-heptonate 7-phosphate + Orthophosphate (R01826, EC 2.5.1.54). Catalysed by 3-deoxy-7-phosphoheptulonate synthase: IS481_18135.
(2) 2-Dehydro-3-deoxy-D-arabino-heptonate 7-phosphate => 3-Dehydroquinate. 2-Dehydro-3-deoxy-D-arabino-heptonate 7-phosphate <=> 3-Dehydroquinate + Orthophosphate (R03083, EC 4.2.3.4). Catalysed by 3-dehydroquinate synthase: aroB (IS481_03525).
(3) 3-Dehydroquinate <=> 3-Dehydroshikimate. 3-Dehydroquinate <=> 3-Dehydroshikimate + H2O (R03084, EC 4.2.1.10). Catalysed by 3-dehydroquinate dehydratase II: aroQ (IS481_14515).
(4) 3-Dehydroshikimate <=> Shikimate. Shikimate + NADP+ <=> 3-Dehydroshikimate + NADPH + H+ (R02413, EC 1.1.1.25). Catalysed by shikimate dehydrogenase: aroE (IS481_14495).
(5) Shikimate => Shikimate 3-phosphate. ATP + Shikimate <=> ADP + Shikimate 3-phosphate (R02412, EC 2.7.1.71). Catalysed by shikimate kinase: IS481_03515.
(6) Shikimate 3-phosphate <=> 5-O-(1-Carboxyvinyl)-3-phosphoshikimate. Phosphoenolpyruvate + Shikimate 3-phosphate <=> Orthophosphate + 5-O-(1-Carboxyvinyl)-3-phosphoshikimate (R03460, EC 2.5.1.19). Catalysed by 3-phosphoshikimate 1-carboxyvinyltransferase: IS481_06285.
(7) 5-O-(1-Carboxyvinyl)-3-phosphoshikimate => Chorismate. 5-O-(1-Carboxyvinyl)-3-phosphoshikimate <=> Chorismate + Orthophosphate (R01714, EC 4.2.3.5). Catalysed by chorismate synthase: aroC (IS481_11210).

[Tryptophan biosynthesis, chorismate => tryptophan (module M00023, complete in this genome)]
(1) Chorismate => Anthranilate. Chorismate + Ammonia <=> Anthranilate + Pyruvate + H2O (R00985, EC 4.1.3.27). Catalysed by anthranilate synthase component I: IS481_16130; anthranilate synthase component II: IS481_16020. Alternatively: Chorismate + L-Glutamine <=> Anthranilate + Pyruvate + L-Glutamate (R00986, EC 4.1.3.27). Catalysed by anthranilate synthase component I: IS481_16130; anthranilate synthase component II: IS481_16020.
(2) Anthranilate <=> N-(5-Phospho-D-ribosyl)anthranilate. N-(5-Phospho-D-ribosyl)anthranilate + Diphosphate <=> Anthranilate + 5-Phospho-alpha-D-ribose 1-diphosphate (R01073, EC 2.4.2.18). Catalysed by anthranilate phosphoribosyltransferase: trpD (IS481_16015).
(3) N-(5-Phospho-D-ribosyl)anthranilate <=> 1-(2-Carboxyphenylamino)-1-deoxy-D-ribulose 5-phosphate (R03509, EC 5.3.1.24). Catalysed by phosphoribosylanthranilate isomerase: IS481_11780.
(4) 1-(2-Carboxyphenylamino)-1-deoxy-D-ribulose 5-phosphate <=> Indoleglycerol phosphate. 1-(2-Carboxyphenylamino)-1-deoxy-D-ribulose 5-phosphate <=> Indoleglycerol phosphate + CO2 + H2O (R03508, EC 4.1.1.48). Catalysed by indole-3-glycerol phosphate synthase: trpC (IS481_16010).
(5) Indoleglycerol phosphate <=> L-Tryptophan. L-Serine + Indoleglycerol phosphate <=> L-Tryptophan + D-Glyceraldehyde 3-phosphate + H2O (R02722, EC 4.2.1.20). Catalysed by tryptophan synthase alpha chain: IS481_11770; tryptophan synthase beta chain: trpB (IS481_11775).

[Phenylalanine biosynthesis, chorismate => phenylpyruvate => phenylalanine (module M00024, complete in this genome)]
(1) Chorismate <=> Prephenate (R01715, EC 5.4.99.5). Catalysed by chorismate mutase / prephenate dehydratase: pheA (IS481_06295).
(2) Prephenate => Phenylpyruvate. Prephenate <=> Phenylpyruvate + H2O + CO2 (R01373, EC 4.2.1.51). Catalysed by chorismate mutase / prephenate dehydratase: pheA.
(3) Phenylpyruvate <=> L-Phenylalanine. L-Phenylalanine + 2-Oxoglutarate <=> Phenylpyruvate + L-Glutamate (R00694, EC 2.6.1.57, 2.6.1.9). Catalysed by histidinol-phosphate aminotransferase: IS481_15110; aromatic-amino-acid transaminase: IS481_07135.

[Tyrosine biosynthesis, chorismate => HPP => tyrosine (module M00025, complete in this genome)]
(1) Chorismate <=> Prephenate. Reaction R01715 (pheA), as in step 1 of module M00024.
(2) Prephenate <=> 3-(4-Hydroxyphenyl)pyruvate. Prephenate + NAD+ <=> 3-(4-Hydroxyphenyl)pyruvate + CO2 + NADH + H+ (R01728, EC 1.3.1.12). Catalysed by prephenate dehydrogenase: IS481_06290.
(3) 3-(4-Hydroxyphenyl)pyruvate <=> L-Tyrosine. L-Tyrosine + 2-Oxoglutarate <=> 3-(4-Hydroxyphenyl)pyruvate + L-Glutamate (R00734, EC 2.6.1.57, 2.6.1.9). Catalysed by histidinol-phosphate aminotransferase: IS481_15110; aromatic-amino-acid transaminase: IS481_07135.

[Further reactions]
* Prephenate => L-Arogenate. Oxaloacetate + L-Arogenate <=> L-Aspartate + Prephenate (R01731, EC 2.6.1.57). Catalysed by aromatic-amino-acid transaminase: IS481_07135.
* L-Arogenate => L-Phenylalanine. L-Arogenate <=> L-Phenylalanine + H2O + CO2 (R00691, EC 4.2.1.51). Catalysed by chorismate mutase / prephenate dehydratase: pheA.
* Indoleglycerol phosphate <=> Indole. Indoleglycerol phosphate <=> Indole + D-Glyceraldehyde 3-phosphate (R02340, EC 4.2.1.20). Catalysed by tryptophan synthase alpha chain: IS481_11770; tryptophan synthase beta chain: trpB.
* Indole => L-Tryptophan. L-Serine + Indole <=> L-Tryptophan + H2O (R00674, EC 4.2.1.20). Catalysed by tryptophan synthase alpha chain: IS481_11770; tryptophan synthase beta chain: trpB.
* L-Phenylalanine => L-Tyrosine. Tetrahydrobiopterin + L-Phenylalanine + Oxygen <=> Dihydrobiopterin + L-Tyrosine + H2O (R01795, EC 1.14.16.1). Catalysed by phenylalanine-4-hydroxylase: IS481_15295.

[Modules complete in this genome]
* Shikimate pathway, phosphoenolpyruvate + erythrose-4P => chorismate (M00022)
* Tryptophan biosynthesis, chorismate => tryptophan (M00023)
* Phenylalanine biosynthesis, chorismate => phenylpyruvate => phenylalanine (M00024)
* Tyrosine biosynthesis, chorismate => HPP => tyrosine (M00025)
